MapMan bin: Cell cycle organisation > cell cycle control > cyclin-dependent regulation > cyclin activities > cyclin (CYCH)
Species: Lupinus albus
Database: MapMan bin assignment (PLAZA 5.0)
Identifier: 13.1.1.1.5
Parent bin: Cell cycle organisation > cell cycle control > cyclin-dependent regulation > cyclin activities

Genes assigned to this bin (1):
- Lalb_Chr02g0155631
